# Thhalv10008283m.g targets

Organism: Eutrema salsugineum
Source: PlantRegMap
Method: promoter scan with the factor's binding motif, no further support

Genes with the motif in their promoter (825):
Thhalv10000002m.g Thhalv10000039m.g Thhalv10000048m.g Thhalv10000080m.g Thhalv10000087m.g Thhalv10000127m.g Thhalv10000134m.g Thhalv10000152m.g Thhalv10000177m.g Thhalv10000183m.g Thhalv10000205m.g Thhalv10000206m.g Thhalv10000222m.g Thhalv10000235m.g Thhalv10000256m.g Thhalv10000272m.g Thhalv10000301m.g Thhalv10000307m.g Thhalv10000359m.g Thhalv10000403m.g Thhalv10000423m.g Thhalv10000429m.g Thhalv10000469m.g Thhalv10000510m.g Thhalv10000535m.g
Thhalv10000562m.g Thhalv10000563m.g Thhalv10000568m.g Thhalv10000579m.g Thhalv10000580m.g Thhalv10000581m.g Thhalv10000624m.g Thhalv10000656m.g Thhalv10000677m.g Thhalv10000688m.g Thhalv10000706m.g Thhalv10000719m.g Thhalv10000731m.g Thhalv10000760m.g Thhalv10000776m.g Thhalv10000810m.g Thhalv10000846m.g Thhalv10000959m.g Thhalv10001002m.g Thhalv10001044m.g Thhalv10001063m.g Thhalv10001080m.g Thhalv10001098m.g Thhalv10001104m.g Thhalv10001112m.g
Thhalv10001116m.g Thhalv10001143m.g Thhalv10001151m.g Thhalv10001158m.g Thhalv10001168m.g Thhalv10001237m.g Thhalv10001286m.g Thhalv10001299m.g Thhalv10001309m.g Thhalv10001310m.g Thhalv10001334m.g Thhalv10001623m.g Thhalv10001638m.g Thhalv10001776m.g Thhalv10001790m.g Thhalv10001798m.g Thhalv10001822m.g Thhalv10001845m.g Thhalv10001875m.g Thhalv10001895m.g Thhalv10001930m.g Thhalv10001940m.g Thhalv10002018m.g Thhalv10002043m.g Thhalv10002078m.g
Thhalv10002094m.g Thhalv10002099m.g Thhalv10002158m.g Thhalv10002170m.g Thhalv10002296m.g Thhalv10002332m.g Thhalv10002335m.g Thhalv10002424m.g Thhalv10002439m.g Thhalv10002466m.g Thhalv10002481m.g Thhalv10002482m.g Thhalv10002521m.g Thhalv10002549m.g Thhalv10002620m.g Thhalv10002680m.g Thhalv10002753m.g Thhalv10002840m.g Thhalv10002869m.g Thhalv10002892m.g Thhalv10003001m.g Thhalv10003002m.g Thhalv10003019m.g Thhalv10003031m.g Thhalv10003035m.g
Thhalv10003073m.g Thhalv10003124m.g Thhalv10003130m.g Thhalv10003136m.g Thhalv10003276m.g Thhalv10003324m.g Thhalv10003335m.g Thhalv10003345m.g Thhalv10003358m.g Thhalv10003373m.g Thhalv10003457m.g Thhalv10003483m.g Thhalv10003488m.g Thhalv10003495m.g Thhalv10003498m.g Thhalv10003515m.g Thhalv10003527m.g Thhalv10003551m.g Thhalv10003574m.g Thhalv10003686m.g Thhalv10003815m.g Thhalv10003834m.g Thhalv10003876m.g Thhalv10003938m.g Thhalv10004038m.g
Thhalv10004095m.g Thhalv10004118m.g Thhalv10004158m.g Thhalv10004189m.g Thhalv10004219m.g Thhalv10004239m.g Thhalv10004280m.g Thhalv10004373m.g Thhalv10004401m.g Thhalv10004464m.g Thhalv10004534m.g Thhalv10004595m.g Thhalv10004629m.g Thhalv10004724m.g Thhalv10004800m.g Thhalv10004818m.g Thhalv10004842m.g Thhalv10004879m.g Thhalv10004883m.g Thhalv10004892m.g Thhalv10004908m.g Thhalv10004911m.g Thhalv10005068m.g Thhalv10005083m.g Thhalv10005113m.g
Thhalv10005137m.g Thhalv10005183m.g Thhalv10005221m.g Thhalv10005226m.g Thhalv10005417m.g Thhalv10005455m.g Thhalv10005456m.g Thhalv10005489m.g Thhalv10005495m.g Thhalv10005518m.g Thhalv10005535m.g Thhalv10005556m.g Thhalv10005568m.g Thhalv10005582m.g Thhalv10005592m.g Thhalv10005595m.g Thhalv10005629m.g Thhalv10005646m.g Thhalv10005677m.g Thhalv10005694m.g Thhalv10005700m.g Thhalv10005710m.g Thhalv10005790m.g Thhalv10005830m.g Thhalv10005897m.g
Thhalv10005956m.g Thhalv10005961m.g Thhalv10006048m.g Thhalv10006059m.g Thhalv10006148m.g Thhalv10006214m.g Thhalv10006238m.g Thhalv10006292m.g Thhalv10006294m.g Thhalv10006306m.g Thhalv10006371m.g Thhalv10006375m.g Thhalv10006396m.g Thhalv10006410m.g Thhalv10006424m.g Thhalv10006435m.g Thhalv10006443m.g Thhalv10006458m.g Thhalv10006503m.g Thhalv10006532m.g Thhalv10006543m.g Thhalv10006545m.g Thhalv10006556m.g Thhalv10006642m.g Thhalv10006738m.g
Thhalv10006759m.g Thhalv10006862m.g Thhalv10006885m.g Thhalv10006895m.g Thhalv10006905m.g Thhalv10006939m.g Thhalv10006949m.g Thhalv10006994m.g Thhalv10007091m.g Thhalv10007148m.g Thhalv10007206m.g Thhalv10007248m.g Thhalv10007259m.g Thhalv10007302m.g Thhalv10007310m.g Thhalv10007321m.g Thhalv10007333m.g Thhalv10007401m.g Thhalv10007402m.g Thhalv10007432m.g Thhalv10007540m.g Thhalv10007556m.g Thhalv10007559m.g Thhalv10007666m.g Thhalv10007682m.g
Thhalv10007762m.g Thhalv10007781m.g Thhalv10007839m.g Thhalv10007882m.g Thhalv10007950m.g Thhalv10008083m.g Thhalv10008173m.g Thhalv10008201m.g Thhalv10008232m.g Thhalv10008244m.g Thhalv10008253m.g Thhalv10008357m.g Thhalv10008359m.g Thhalv10008385m.g Thhalv10008414m.g Thhalv10008493m.g Thhalv10008502m.g Thhalv10008541m.g Thhalv10008545m.g Thhalv10008570m.g Thhalv10008631m.g Thhalv10008632m.g Thhalv10008673m.g Thhalv10008678m.g Thhalv10008722m.g
Thhalv10008766m.g Thhalv10008857m.g Thhalv10008926m.g Thhalv10008928m.g Thhalv10008971m.g Thhalv10008996m.g Thhalv10009017m.g Thhalv10009048m.g Thhalv10009050m.g Thhalv10009106m.g Thhalv10009186m.g Thhalv10009192m.g Thhalv10009201m.g Thhalv10009209m.g Thhalv10009232m.g Thhalv10009254m.g Thhalv10009258m.g Thhalv10009312m.g Thhalv10009324m.g Thhalv10009351m.g Thhalv10009413m.g Thhalv10009472m.g Thhalv10009483m.g Thhalv10009565m.g Thhalv10009590m.g
Thhalv10009647m.g Thhalv10009678m.g Thhalv10009765m.g Thhalv10009787m.g Thhalv10009812m.g Thhalv10009837m.g Thhalv10010008m.g Thhalv10010020m.g Thhalv10010148m.g Thhalv10010180m.g Thhalv10010190m.g Thhalv10010199m.g Thhalv10010244m.g Thhalv10010257m.g Thhalv10010290m.g Thhalv10010314m.g Thhalv10010315m.g Thhalv10010389m.g Thhalv10010473m.g Thhalv10010481m.g Thhalv10010505m.g Thhalv10010512m.g Thhalv10010562m.g Thhalv10010640m.g Thhalv10010746m.g
Thhalv10010762m.g Thhalv10010880m.g Thhalv10010906m.g Thhalv10010938m.g Thhalv10010959m.g Thhalv10010965m.g Thhalv10010978m.g Thhalv10011000m.g Thhalv10011030m.g Thhalv10011126m.g Thhalv10011136m.g Thhalv10011154m.g Thhalv10011185m.g Thhalv10011270m.g Thhalv10011299m.g Thhalv10011321m.g Thhalv10011478m.g Thhalv10011483m.g Thhalv10011492m.g Thhalv10011534m.g Thhalv10011537m.g Thhalv10011553m.g Thhalv10011597m.g Thhalv10011621m.g Thhalv10011661m.g
Thhalv10011663m.g Thhalv10011689m.g Thhalv10011756m.g Thhalv10011803m.g Thhalv10011812m.g Thhalv10011814m.g Thhalv10011857m.g Thhalv10011950m.g Thhalv10011953m.g Thhalv10011982m.g Thhalv10011992m.g Thhalv10012073m.g Thhalv10012092m.g Thhalv10012098m.g Thhalv10012113m.g Thhalv10012117m.g Thhalv10012152m.g Thhalv10012191m.g Thhalv10012214m.g Thhalv10012229m.g Thhalv10012239m.g Thhalv10012266m.g Thhalv10012269m.g Thhalv10012287m.g Thhalv10012301m.g
Thhalv10012305m.g Thhalv10012313m.g Thhalv10012333m.g Thhalv10012335m.g Thhalv10012427m.g Thhalv10012485m.g Thhalv10012585m.g Thhalv10012616m.g Thhalv10012631m.g Thhalv10012642m.g Thhalv10012730m.g Thhalv10012800m.g Thhalv10012914m.g Thhalv10012954m.g Thhalv10013127m.g Thhalv10013207m.g Thhalv10013212m.g Thhalv10013216m.g Thhalv10013240m.g Thhalv10013293m.g Thhalv10013376m.g Thhalv10013407m.g Thhalv10013774m.g Thhalv10013852m.g Thhalv10013872m.g
Thhalv10013874m.g Thhalv10013888m.g Thhalv10013927m.g Thhalv10013994m.g Thhalv10014006m.g Thhalv10014009m.g Thhalv10014047m.g Thhalv10014052m.g Thhalv10014097m.g Thhalv10014101m.g Thhalv10014106m.g Thhalv10014116m.g Thhalv10014117m.g Thhalv10014141m.g Thhalv10014216m.g Thhalv10014301m.g Thhalv10014304m.g Thhalv10014402m.g Thhalv10014434m.g Thhalv10014478m.g Thhalv10014526m.g Thhalv10014544m.g Thhalv10014581m.g Thhalv10014607m.g Thhalv10014619m.g
Thhalv10014657m.g Thhalv10014669m.g Thhalv10014672m.g Thhalv10014700m.g Thhalv10014707m.g Thhalv10014724m.g Thhalv10014729m.g Thhalv10014772m.g Thhalv10014779m.g Thhalv10014801m.g Thhalv10014820m.g Thhalv10014945m.g Thhalv10014955m.g Thhalv10014964m.g Thhalv10014978m.g Thhalv10015260m.g Thhalv10015289m.g Thhalv10015315m.g Thhalv10015336m.g Thhalv10015361m.g Thhalv10015388m.g Thhalv10015425m.g Thhalv10015434m.g Thhalv10015437m.g Thhalv10015487m.g
Thhalv10015496m.g Thhalv10015504m.g Thhalv10015591m.g Thhalv10015594m.g Thhalv10015600m.g Thhalv10015604m.g Thhalv10015607m.g Thhalv10015611m.g Thhalv10015615m.g Thhalv10015617m.g Thhalv10015625m.g Thhalv10015656m.g Thhalv10015659m.g Thhalv10015667m.g Thhalv10015714m.g Thhalv10015723m.g Thhalv10015744m.g Thhalv10015753m.g Thhalv10015763m.g Thhalv10015769m.g Thhalv10015774m.g Thhalv10015819m.g Thhalv10015849m.g Thhalv10015879m.g Thhalv10015893m.g
Thhalv10015934m.g Thhalv10016005m.g Thhalv10016019m.g Thhalv10016026m.g Thhalv10016054m.g Thhalv10016094m.g Thhalv10016112m.g Thhalv10016138m.g Thhalv10016157m.g Thhalv10016182m.g Thhalv10016221m.g Thhalv10016288m.g Thhalv10016410m.g Thhalv10016487m.g Thhalv10016507m.g Thhalv10016515m.g Thhalv10016522m.g Thhalv10016527m.g Thhalv10016589m.g Thhalv10016638m.g Thhalv10016698m.g Thhalv10016703m.g Thhalv10016711m.g Thhalv10016724m.g Thhalv10016790m.g
Thhalv10016888m.g Thhalv10016984m.g Thhalv10017041m.g Thhalv10017175m.g Thhalv10017206m.g Thhalv10017223m.g Thhalv10017243m.g Thhalv10017305m.g Thhalv10017312m.g Thhalv10017436m.g Thhalv10017515m.g Thhalv10017526m.g Thhalv10017558m.g Thhalv10017563m.g Thhalv10017601m.g Thhalv10017629m.g Thhalv10017664m.g Thhalv10017776m.g Thhalv10017794m.g Thhalv10017808m.g Thhalv10017809m.g Thhalv10017886m.g Thhalv10017919m.g Thhalv10017922m.g Thhalv10017925m.g
Thhalv10017929m.g Thhalv10017938m.g Thhalv10017967m.g Thhalv10017970m.g Thhalv10017986m.g Thhalv10017998m.g Thhalv10018074m.g Thhalv10018097m.g Thhalv10018110m.g Thhalv10018166m.g Thhalv10018407m.g Thhalv10018418m.g Thhalv10018440m.g Thhalv10018454m.g Thhalv10018474m.g Thhalv10018501m.g Thhalv10018506m.g Thhalv10018524m.g Thhalv10018605m.g Thhalv10018703m.g Thhalv10018720m.g Thhalv10018727m.g Thhalv10018750m.g Thhalv10018769m.g Thhalv10018778m.g
Thhalv10018870m.g Thhalv10018923m.g Thhalv10019041m.g Thhalv10019135m.g Thhalv10019153m.g Thhalv10019196m.g Thhalv10019207m.g Thhalv10019272m.g Thhalv10019289m.g Thhalv10019371m.g Thhalv10019429m.g Thhalv10019450m.g Thhalv10019536m.g Thhalv10019537m.g Thhalv10019575m.g Thhalv10019581m.g Thhalv10019593m.g Thhalv10019696m.g Thhalv10019765m.g Thhalv10019773m.g Thhalv10019810m.g Thhalv10019816m.g Thhalv10019828m.g Thhalv10019831m.g Thhalv10019841m.g
Thhalv10019859m.g Thhalv10019863m.g Thhalv10019866m.g Thhalv10019984m.g Thhalv10020008m.g Thhalv10020031m.g Thhalv10020053m.g Thhalv10020057m.g Thhalv10020062m.g Thhalv10020076m.g Thhalv10020099m.g Thhalv10020120m.g Thhalv10020133m.g Thhalv10020144m.g Thhalv10020167m.g Thhalv10020178m.g Thhalv10020202m.g Thhalv10020290m.g Thhalv10020340m.g Thhalv10020362m.g Thhalv10020373m.g Thhalv10020409m.g Thhalv10020418m.g Thhalv10020436m.g Thhalv10020449m.g
Thhalv10020467m.g Thhalv10020476m.g Thhalv10020533m.g Thhalv10020551m.g Thhalv10020562m.g Thhalv10020636m.g Thhalv10020660m.g Thhalv10020713m.g Thhalv10020714m.g Thhalv10020782m.g Thhalv10020802m.g Thhalv10020879m.g Thhalv10020881m.g Thhalv10020909m.g Thhalv10020930m.g Thhalv10020934m.g Thhalv10020972m.g Thhalv10020983m.g Thhalv10020985m.g Thhalv10020994m.g Thhalv10021005m.g Thhalv10021063m.g Thhalv10021071m.g Thhalv10021111m.g Thhalv10021195m.g
Thhalv10021266m.g Thhalv10021272m.g Thhalv10021320m.g Thhalv10021380m.g Thhalv10021382m.g Thhalv10021433m.g Thhalv10021457m.g Thhalv10021464m.g Thhalv10021500m.g Thhalv10021521m.g Thhalv10021534m.g Thhalv10021594m.g Thhalv10021656m.g Thhalv10021686m.g Thhalv10021760m.g Thhalv10021803m.g Thhalv10021816m.g Thhalv10021847m.g Thhalv10021849m.g Thhalv10021884m.g Thhalv10021915m.g Thhalv10021920m.g Thhalv10021927m.g Thhalv10021937m.g Thhalv10021939m.g
Thhalv10021947m.g Thhalv10021957m.g Thhalv10021984m.g Thhalv10022024m.g Thhalv10022047m.g Thhalv10022063m.g Thhalv10022086m.g Thhalv10022094m.g Thhalv10022110m.g Thhalv10022155m.g Thhalv10022202m.g Thhalv10022244m.g Thhalv10022287m.g Thhalv10022324m.g Thhalv10022455m.g Thhalv10022460m.g Thhalv10022466m.g Thhalv10022472m.g Thhalv10022525m.g Thhalv10022638m.g Thhalv10022657m.g Thhalv10022804m.g Thhalv10022871m.g Thhalv10022872m.g Thhalv10022876m.g
Thhalv10022977m.g Thhalv10023004m.g Thhalv10023039m.g Thhalv10023121m.g Thhalv10023123m.g Thhalv10023165m.g Thhalv10023181m.g Thhalv10023197m.g Thhalv10023255m.g Thhalv10023351m.g Thhalv10023399m.g Thhalv10023416m.g Thhalv10023455m.g Thhalv10023498m.g Thhalv10023515m.g Thhalv10023574m.g Thhalv10023595m.g Thhalv10023620m.g Thhalv10023649m.g Thhalv10023709m.g Thhalv10023745m.g Thhalv10023769m.g Thhalv10023814m.g Thhalv10023827m.g Thhalv10023870m.g
Thhalv10023912m.g Thhalv10023916m.g Thhalv10023952m.g Thhalv10023966m.g Thhalv10024099m.g Thhalv10024137m.g Thhalv10024225m.g Thhalv10024252m.g Thhalv10024304m.g Thhalv10024321m.g Thhalv10024322m.g Thhalv10024325m.g Thhalv10024340m.g Thhalv10024345m.g Thhalv10024361m.g Thhalv10024363m.g Thhalv10024557m.g Thhalv10024579m.g Thhalv10024599m.g Thhalv10024627m.g Thhalv10024657m.g Thhalv10024706m.g Thhalv10024715m.g Thhalv10024832m.g Thhalv10024835m.g
Thhalv10024850m.g Thhalv10024880m.g Thhalv10024890m.g Thhalv10024923m.g Thhalv10025011m.g Thhalv10025016m.g Thhalv10025055m.g Thhalv10025092m.g Thhalv10025130m.g Thhalv10025164m.g Thhalv10025189m.g Thhalv10025204m.g Thhalv10025276m.g Thhalv10025348m.g Thhalv10025582m.g Thhalv10025588m.g Thhalv10025656m.g Thhalv10025778m.g Thhalv10025790m.g Thhalv10025804m.g Thhalv10025854m.g Thhalv10025863m.g Thhalv10025915m.g Thhalv10026037m.g Thhalv10026058m.g
Thhalv10026061m.g Thhalv10026069m.g Thhalv10026076m.g Thhalv10026105m.g Thhalv10026112m.g Thhalv10026135m.g Thhalv10026192m.g Thhalv10026209m.g Thhalv10026281m.g Thhalv10026530m.g Thhalv10026558m.g Thhalv10026576m.g Thhalv10026634m.g Thhalv10026644m.g Thhalv10026672m.g Thhalv10026698m.g Thhalv10026773m.g Thhalv10026806m.g Thhalv10026809m.g Thhalv10026817m.g Thhalv10026913m.g Thhalv10026968m.g Thhalv10026969m.g Thhalv10027002m.g Thhalv10027003m.g
Thhalv10027029m.g Thhalv10027080m.g Thhalv10027091m.g Thhalv10027097m.g Thhalv10027176m.g Thhalv10027239m.g Thhalv10027295m.g Thhalv10027339m.g Thhalv10027352m.g Thhalv10027361m.g Thhalv10027393m.g Thhalv10027405m.g Thhalv10027409m.g Thhalv10027422m.g Thhalv10027425m.g Thhalv10027462m.g Thhalv10027486m.g Thhalv10027498m.g Thhalv10027537m.g Thhalv10027559m.g Thhalv10027743m.g Thhalv10027793m.g Thhalv10027910m.g Thhalv10027950m.g Thhalv10027981m.g
Thhalv10028054m.g Thhalv10028061m.g Thhalv10028086m.g Thhalv10028098m.g Thhalv10028112m.g Thhalv10028115m.g Thhalv10028174m.g Thhalv10028176m.g Thhalv10028253m.g Thhalv10028286m.g Thhalv10028323m.g Thhalv10028325m.g Thhalv10028349m.g Thhalv10028393m.g Thhalv10028436m.g Thhalv10028565m.g Thhalv10028664m.g Thhalv10028675m.g Thhalv10028686m.g Thhalv10028691m.g Thhalv10028722m.g Thhalv10028783m.g Thhalv10028827m.g Thhalv10028861m.g Thhalv10028873m.g
Thhalv10028881m.g Thhalv10028921m.g Thhalv10029077m.g Thhalv10029086m.g Thhalv10029131m.g Thhalv10029132m.g Thhalv10029135m.g Thhalv10029148m.g Thhalv10029152m.g Thhalv10029168m.g Thhalv10029173m.g Thhalv10029176m.g Thhalv10029200m.g Thhalv10029216m.g Thhalv10029304m.g Thhalv10029316m.g Thhalv10029326m.g Thhalv10029327m.g Thhalv10029360m.g Thhalv10029440m.g Thhalv10029469m.g Thhalv10029472m.g Thhalv10029473m.g Thhalv10029481m.g Thhalv10029524m.g
